Organism: Actinidia chinensis
Source: MapMan bin assignment (PLAZA 5.0)

Genes assigned to this bin (2):
- Actinidia00143
- Actinidia11730

MapMan bin: Cellular respiration > oxidative phosphorylation > NADH dehydrogenase complex > non-core modules > beta subcomplex > component NDUFB3
Identifier: 2.4.1.4.2.3
Parent bin: Cellular respiration > oxidative phosphorylation > NADH dehydrogenase complex > non-core modules > beta subcomplex
